Organism: Tenacibaculum lutimaris. Proteins placed by automatic annotation (unreviewed entries).

Other members. Genes: C8N26_0361 (A0A420E461)

Pathway: purine nucleoside salvage (purine metabolism) in Tenacibaculum lutimaris.
